Protein modification > lipidation > glycophosphatidylinositol (GPI) anchor addition > GPI pre-assembly > GPI N-acetylglucosamine transferase complex > component PIG-C
Lonicera japonica, MapMan bin assignment (PLAZA 5.0)

Identifier: 18.3.4.1.1.2
Parent bin: Protein modification > lipidation > glycophosphatidylinositol (GPI) anchor addition > GPI pre-assembly > GPI N-acetylglucosamine transferase complex

Genes assigned to this bin (1):
- Lj2P343T23
